UMP biosynthesis via de novo pathway in Micromonospora rhizosphaerae

Class: Pyrimidine metabolism. Proteins placed by automatic annotation (unreviewed entries).

Sub-pathway: (S)-dihydroorotate from bicarbonate
Step 1 of 3: carbamoyl-phosphate synthase (glutamine-hydrolyzing) (EC 6.3.5.5); glutaminase (EC 3.5.1.2). Genes: carA (GA0070624_3053, A0A1C6S6L9)
  hydrogencarbonate + L-glutamine + 2 ATP + H2O = carbamoyl phosphate + L-glutamate + 2 ADP + phosphate + 2 H(+) [RHEA:18633]
  L-glutamine + H2O = L-glutamate + NH4(+) [RHEA:15889]
Step 1 of 3: carbamoyl-phosphate synthase (glutamine-hydrolyzing) (EC 6.3.5.5); carbamoyl-phosphate synthase (ammonia) (EC 6.3.4.16). Genes: carB (GA0070624_3054, A0A1C6S794)
  hydrogencarbonate + L-glutamine + 2 ATP + H2O = carbamoyl phosphate + L-glutamate + 2 ADP + phosphate + 2 H(+) [RHEA:18633]
  hydrogencarbonate + NH4(+) + 2 ATP = carbamoyl phosphate + 2 ADP + phosphate + 2 H(+) [RHEA:18029]
Step 2 of 3: aspartate carbamoyltransferase (EC 2.1.3.2). Genes: pyrB (GA0070624_3051, A0A1C6S6P0)
  carbamoyl phosphate + L-aspartate = N-carbamoyl-L-aspartate + phosphate + H(+) [RHEA:20013]
Step 3 of 3: dihydroorotase (EC 3.5.2.3). Genes: pyrC (GA0070624_3052, A0A1C6S6R8)
  (S)-dihydroorotate + H2O = N-carbamoyl-L-aspartate + H(+) [RHEA:24296]

Sub-pathway: orotate from (S)-dihydroorotate (quinone route)
Step 1 of 1: dihydroorotate dehydrogenase (quinone) (EC 1.3.5.2). Genes: pyrD (GA0070624_3055, A0A1C6S6R5)
  (S)-dihydroorotate + a quinone = orotate + a quinol [RHEA:30187]

Sub-pathway: UMP from orotate
Step 1 of 2: orotate phosphoribosyltransferase (EC 2.4.2.10). Genes: pyrE (GA0070624_1030, A0A1C6RH50)
  orotidine 5'-phosphate + diphosphate = orotate + 5-phospho-alpha-D-ribose 1-diphosphate [RHEA:10380]
Step 2 of 2: orotidine-5'-phosphate decarboxylase (EC 4.1.1.23). Genes: pyrF (GA0070624_3057, A0A1C6S6S6)
  orotidine 5'-phosphate + H(+) = UMP + CO2 [RHEA:11596]
